Organism: Leyella stercorea. Proteins placed by automatic annotation (unreviewed entries).

Sub-pathway: L-valine from pyruvate
Step 4 of 4: branched-chain-amino-acid transaminase (EC 2.6.1.42). Genes: DW060_07590 (A0A3C0CEW3)
  L-valine + 2-oxoglutarate = 3-methyl-2-oxobutanoate + L-glutamate [RHEA:24813]
  L-leucine + 2-oxoglutarate = 4-methyl-2-oxopentanoate + L-glutamate [RHEA:18321]
  L-isoleucine + 2-oxoglutarate = (S)-3-methyl-2-oxopentanoate + L-glutamate [RHEA:24801]

Pathway: L-valine biosynthesis (amino-acid biosynthesis) in Leyella stercorea.
